5-phospho-alpha-D-ribose 1-diphosphate biosynthesis in Rhizobium metallidurans

Class: Metabolic intermediate biosynthesis. Proteins placed by automatic annotation (unreviewed entries).

Sub-pathway: 5-phospho-alpha-D-ribose 1-diphosphate from D-ribose 5-phosphate (route I)
Step 1 of 1: ribose-phosphate diphosphokinase (EC 2.7.6.1). Genes: prs (GGQ67_001256, A0A7W6CNR8)
  D-ribose 5-phosphate + ATP = 5-phospho-alpha-D-ribose 1-diphosphate + AMP + H(+) [RHEA:15609]

Sub-pathway: 5-phospho-alpha-D-ribose 1-diphosphate from D-ribose 5-phosphate (route II)
Step 3 of 3: ribose 1,5-bisphosphate phosphokinase (EC 2.7.4.23). Genes: phnN (GGQ67_002748, A0A7W6GBK5)
  alpha-D-ribose 1,5-bisphosphate + ATP = 5-phospho-alpha-D-ribose 1-diphosphate + ADP [RHEA:20109]

Not placed at a step:
Member: phosphopentomutase (EC 5.4.2.7). Genes: deoB (GGQ67_002814, A0A7W6CRK4)
  2-deoxy-alpha-D-ribose 1-phosphate = 2-deoxy-D-ribose 5-phosphate [RHEA:27658]
  alpha-D-ribose 1-phosphate = D-ribose 5-phosphate [RHEA:18793]
